Organism: Marchantia polymorpha
Source: MapMan bin assignment (MapMan store resource 538)

Genes assigned to this bin (1):
- mapoly0045s0042

MapMan bin: Cell division > DNA replication > initiation > auxiliary factor (CDC45)
Identifier: 13.1.2.1
Parent bin: Cell division > DNA replication > initiation
